Organism: Bacteroides sp. D22
Category: Metabolite Pathway / Metabolic
Propagated by homology from SMP0002073

## Summary
The pathway begins with the introduction of deoxycytidine into the cytosol, either through a nupG symporter or a nupC symporter. Once inside it is deaminated when reacting with a water molecule, a hydrogen ion and a deoxycytidine deaminase resulting in the release of an ammonium and a deoxyuridine. Deoxyuridine can also be imported through a nupG symporter or a nupC symporter. Deoxyuridine can react with an ATP through a deoxyuridine kinase resulting in the release of a ADP , a hydrogen ion and a dUMP. Deoxyuridine can also react with a phosphate through a uracil phosphorylase resulting in the release of a uracil and a deoxy-alpha-D-ribose 1-phosphate. This compound in turn reacts with a thymine through a thymidine phosphorylase resulting in the release of a phosphate and a thymidine. Thymidine in turn reacts with an ATP through a thymidine kinase resulting in a release of an ADP, a hydrogen ion and a dTMP

## Proteins
Histidine kinase; Nucleoside permease nupG; Cytidine deaminase

## Genes in the diagram
HMPREF0106_03421, HMPREF0106_01895, HMPREF0106_03948

## Compounds and other labels in the diagram
5-Thymidylic acid; Adenosine diphosphate; Adenosine triphosphate; Ammonium; Deoxycytidine; Deoxyribose 1-phosphate; Deoxyuridine; Hydrogen Ion; Magnesium; Phosphate; Thymidine; Thymine; Uracil; Water

## Reactions among these elements
1. Deoxycytidine + Water + Hydrogen Ion => Ammonium + Deoxyuridine; catalysed by cytidine deaminase

Pathway: Salvage Pathways of Pyrimidine Deoxyribonucleotides (SMP0477821)